Organism: Urocitellus parryii. Proteins placed by automatic annotation (unreviewed entries).

Member: hexokinase (EC 2.7.1.1); glucokinase (EC 2.7.1.2). Genes: Q2LDI3, HK1 (A0A8D2H4D8), HKDC1 (A0A8D2KGC8)
  D-glucose + ATP = D-glucose 6-phosphate + ADP + H(+) [RHEA:17825]
  a D-hexose + ATP = a D-hexose 6-phosphate + ADP + H(+) [RHEA:22740]
Member: hexokinase (EC 2.7.1.1); glucokinase (EC 2.7.1.2). Genes: Q2LDL4, Q2LDL8, HK3 (A0A8D2HK44), Hk2 (A0A8D2I523)
  D-glucose + ATP = D-glucose 6-phosphate + ADP + H(+) [RHEA:17825]
  a D-hexose + ATP = a D-hexose 6-phosphate + ADP + H(+) [RHEA:22740]
  D-fructose + ATP = D-fructose 6-phosphate + ADP + H(+) [RHEA:16125]
Member: hexokinase (EC 2.7.1.1); glucokinase (EC 2.7.1.2). Genes: GCK (A0A8D2IK21)
  D-glucose + ATP = D-glucose 6-phosphate + ADP + H(+) [RHEA:17825]
  a D-hexose + ATP = a D-hexose 6-phosphate + ADP + H(+) [RHEA:22740]
  D-fructose + ATP = D-fructose 6-phosphate + ADP + H(+) [RHEA:16125]
  D-mannose + ATP = D-mannose 6-phosphate + ADP + H(+) [RHEA:11028]

Pathway: hexose metabolism (carbohydrate metabolism) in Urocitellus parryii.
